A KEGG organism pathway
Organism: Butyricimonas virosa (Prokaryotes > Bacteria > Bacteroidota > Butyricimonas)
Projected from a reference pathway through KEGG orthologs, so not all of it need apply to this organism.

## Reactions
L-Alanine <=> D-Alanine (R00401, EC 5.1.1.1). Catalysed by Alr-MurF fusion protein: I6J59_07005.
D-Alanine => D-Alanyl-D-alanine. ATP + 2 D-Alanine <=> ADP + Orthophosphate + D-Alanyl-D-alanine (R01150, EC 6.3.2.4). Catalysed by D-alanine-D-alanine ligase: I6J59_06815.
D-Glutamine => D-Glutamate. D-Glutamine + H2O <=> D-Glutamate + Ammonia (R01579, EC 3.5.1.2). Catalysed by glutaminase: I6J59_03445, glsA (I6J59_15655).
D-Glutamate => UDP-N-acetylmuramoyl-L-alanyl-D-glutamate. ATP + UDP-N-acetylmuramoyl-L-alanine + D-Glutamate <=> ADP + Orthophosphate + UDP-N-acetylmuramoyl-L-alanyl-D-glutamate (R02783, EC 6.3.2.9). Catalysed by UDP-N-acetylmuramoylalanine--D-glutamate ligase: murD (I6J59_14015).
L-Glutamate <=> D-Glutamate (R00260, EC 5.1.1.3). Catalysed by glutamate racemase: murI (I6J59_17080).
meso-2,6-Diaminoheptanedioate => L-Lysine. meso-2,6-Diaminoheptanedioate <=> L-Lysine + CO2 (R00451, EC 4.1.1.20). Catalysed by diaminopimelate decarboxylase: lysA (I6J59_18030).
D-Lysine <=> (2R,5S)-2,5-Diaminohexanoate (R02852, EC 5.4.3.3). Catalysed by beta-lysine 5,6-aminomutase alpha subunit: I6J59_05585; beta-lysine 5,6-aminomutase beta subunit: I6J59_05580.

The pathway described above: D-Amino acid metabolism - Butyricimonas virosa
KEGG pathway bvir00470
Class: Metabolism > Metabolism of other amino acids
